Lipid metabolism > lipid degradation > phospholipase activities > phospholipase D activities > phospholipase D (PLD-delta)
Oryza brachyantha, MapMan bin assignment (PLAZA 5.0)

Identifier: 5.7.2.4.3
Parent bin: Lipid metabolism > lipid degradation > phospholipase activities > phospholipase D activities

Genes assigned to this bin (3):
- LOC102703136 (phospholipase D delta-like)
- LOC102706828 (phospholipase D delta-like)
- LOC102708364 (phospholipase D delta)
